L-histidine biosynthesis in Lachnellula willkommii

Class: Amino-acid biosynthesis. Proteins placed by automatic annotation (unreviewed entries).

Sub-pathway: L-histidine from 5-phospho-alpha-D-ribose 1-diphosphate
Step 1 of 9: ATP phosphoribosyltransferase (EC 2.4.2.17). Genes: HIS1 (LAWI1_G001549, A0A559MK46)
  1-(5-phospho-beta-D-ribosyl)-ATP + diphosphate = 5-phospho-alpha-D-ribose 1-diphosphate + ATP [RHEA:18473]
Step 3 of 9: phosphoribosyl-AMP cyclohydrolase (EC 3.5.4.19); phosphoribosyl-ATP diphosphatase (EC 3.6.1.31); histidinol dehydrogenase (EC 1.1.1.23). Genes: his-3 (LAWI1_G008102, A0A559M332)
  1-(5-phospho-beta-D-ribosyl)-5'-AMP + H2O = 1-(5-phospho-beta-D-ribosyl)-5-[(5-phospho-beta-D-ribosylamino)methylideneamino]imidazole-4-carboxamide [RHEA:20049]
  1-(5-phospho-beta-D-ribosyl)-ATP + H2O = 1-(5-phospho-beta-D-ribosyl)-5'-AMP + diphosphate + H(+) [RHEA:22828]
  L-histidinol + 2 NAD(+) + H2O = L-histidine + 2 NADH + 3 H(+) [RHEA:20641]
Step 4 of 9: 1-(5-phosphoribosyl)-5-[(5-phosphoribosylamino)methylideneamino]imidazole-4-carboxamide isomerase (EC 5.3.1.16). Genes: his-7 (LAWI1_G003575, A0A559MIK6)
  1-(5-phospho-beta-D-ribosyl)-5-[(5-phospho-beta-D-ribosylamino)methylideneamino]imidazole-4-carboxamide = 5-[(5-phospho-1-deoxy-D-ribulos-1-ylimino)methylamino]-1-(5-phospho-beta-D-ribosyl)imidazole-4-carboxamide [RHEA:15469]
Step 5 of 9: imidazole glycerol-phosphate synthase (EC 4.3.2.10); glutaminase (EC 3.5.1.2). Genes: hisHF (LAWI1_G002754, A0A559MGQ0)
  5-[(5-phospho-1-deoxy-D-ribulos-1-ylimino)methylamino]-1-(5-phospho-beta-D-ribosyl)imidazole-4-carboxamide + L-glutamine = D-erythro-1-(imidazol-4-yl)glycerol 3-phosphate + 5-amino-1-(5-phospho-beta-D-ribosyl)imidazole-4-carboxamide + L-glutamate + H(+) [RHEA:24793]
  L-glutamine + H2O = L-glutamate + NH4(+) [RHEA:15889]
Step 6 of 9: imidazoleglycerol-phosphate dehydratase (EC 4.2.1.19). Genes: 65E11.030 (LAWI1_G000551, A0A559MK84)
  D-erythro-1-(imidazol-4-yl)glycerol 3-phosphate = 3-(imidazol-4-yl)-2-oxopropyl phosphate + H2O [RHEA:11040]
Step 9 of 9: histidinol dehydrogenase (EC 1.1.1.23). Genes: hisD1 (LAWI1_G002379, A0A559M9G4)
  L-histidinol + 2 NAD(+) + H2O = L-histidine + 2 NADH + 3 H(+) [RHEA:20641]
